Organism: Methylobacterium nodulans ORS 2060, genome GCF_000022085.1 (Alphaproteobacteria); 7 of 16 orthologous groups of one pathway present.

- RpoA, DNA-directed RNA polymerase, alpha subunit/40 kD subunit (COG0202): MNOD_RS09335 (WP_015928610.1, 339 aa)
- RpoB, DNA-directed RNA polymerase, beta subunit/140 kD subunit (COG0085): MNOD_RS09180 (WP_015928581.1, 1374 aa)
- RpoC, DNA-directed RNA polymerase, beta' subunit/160 kD subunit (COG0086): MNOD_RS09185 (WP_015928582.1, 1400 aa)
- RpoD, DNA-directed RNA polymerase, sigma subunit (sigma70/sigma32) (COG0568): MNOD_RS08265 (WP_015928400.1, 293 aa), MNOD_RS35575 (WP_015933811.1, 665 aa), MNOD_RS35885 (WP_015933873.1, 296 aa)
- RpoE, DNA-directed RNA polymerase specialized sigma subunit, sigma24 family (COG1595): MNOD_RS03820 (WP_015927522.1, 199 aa), MNOD_RS05880 (WP_015927918.1, 246 aa), MNOD_RS07490 (WP_043750634.1, 222 aa), MNOD_RS12870 (WP_015929332.1, 226 aa), MNOD_RS13105 (WP_015929382.1, 168 aa), MNOD_RS14775 (WP_015929721.1, 234 aa), MNOD_RS17175 (WP_015930203.1, 214 aa), MNOD_RS17495 (WP_015930267.1, 290 aa), MNOD_RS20705 (WP_015930911.1, 267 aa), MNOD_RS21120 (WP_043751783.1, 192 aa), MNOD_RS22820 (WP_015931325.1, 231 aa), MNOD_RS24330 (WP_015931617.1, 249 aa), MNOD_RS25365 (WP_015931814.1, 189 aa), MNOD_RS26420 (WP_015932028.1, 181 aa), MNOD_RS28035 (WP_043752298.1, 241 aa), MNOD_RS31835 (WP_244424827.1, 220 aa), MNOD_RS35175 (WP_015933726.1, 240 aa)
- RpoN, DNA-directed RNA polymerase specialized sigma subunit, sigma54 homolog (COG1508): MNOD_RS05525 (WP_015927848.1, 512 aa), MNOD_RS18595 (WP_015930482.1, 503 aa)
- RpoZ, DNA-directed RNA polymerase, subunit K/omega (COG1758): MNOD_RS00155 (WP_012634322.1, 136 aa)
Not found in this genome: RpoE (COG3343), RpoEps (COG5503), RpoF (COG1460), FliA (COG1191), RPB5 (COG2012), RPB7 (COG1095), RPB9 (COG1594), RPB11 (COG1761), RPC10 (COG1996)

Pathway or system: RNA polymerase.
